L-isoleucine biosynthesis in Streptomyces nanshensis

Class: Amino-acid biosynthesis. Proteins placed by automatic annotation (unreviewed entries).

Sub-pathway: 2-oxobutanoate from pyruvate
Step 1 of 3: (R)-citramalate synthase (EC 2.3.3.21). Genes: AN218_14210 (A0A1E7L578), AN221_17880 (A0A1E7LTN1)
  pyruvate + acetyl-CoA + H2O = (3R)-citramalate + CoA + H(+) [RHEA:19045]

Sub-pathway: L-isoleucine from 2-oxobutanoate
Step 1 of 4: acetolactate synthase (EC 2.2.1.6). Genes: AN218_33290 (A0A1E7KF24), AN218_33295 (A0A1E7KF53), AN221_17770 (A0A1E7LSS8), AN221_17775 (A0A1E7LSU4)
  2 pyruvate + H(+) = (2S)-2-acetolactate + CO2 [RHEA:25249]
Step 2 of 4: ketol-acid reductoisomerase (NADP(+)) (EC 1.1.1.86); ketol-acid reductoisomerase [NAD(P)(+)] (EC 1.1.1.383). Genes: ilvC (AN218_33300, A0A1E7KF37), ilvC (AN221_17780, A0A1E7LST9)
  (2R)-2,3-dihydroxy-3-methylbutanoate + NADP(+) = (2S)-2-acetolactate + NADPH + H(+) [RHEA:22068]
  (2R,3R)-2,3-dihydroxy-3-methylpentanoate + NADP(+) = (S)-2-ethyl-2-hydroxy-3-oxobutanoate + NADPH + H(+) [RHEA:13493]
Step 3 of 4: dihydroxy-acid dehydratase (EC 4.2.1.9). Genes: ilvD (AN221_29460, A0A1E7LKU1)
  (2R)-2,3-dihydroxy-3-methylbutanoate = 3-methyl-2-oxobutanoate + H2O [RHEA:24809]
  (2R,3R)-2,3-dihydroxy-3-methylpentanoate = (S)-3-methyl-2-oxopentanoate + H2O [RHEA:27694]
Step 3 of 4: dihydroxy-acid dehydratase (EC 4.2.1.9). Genes: ilvD (AN218_07685, A0A1E7L8S7)
  (2R,3R)-2,3-dihydroxy-3-methylpentanoate = (S)-3-methyl-2-oxopentanoate + H2O [RHEA:27694]
  (2R)-2,3-dihydroxy-3-methylbutanoate = 3-methyl-2-oxobutanoate + H2O [RHEA:24809]
Step 4 of 4: branched-chain-amino-acid transaminase (EC 2.6.1.42). Genes: AN221_17865 (A0A1E7LSX3)
  L-leucine + 2-oxoglutarate = 4-methyl-2-oxopentanoate + L-glutamate [RHEA:18321]
  L-isoleucine + 2-oxoglutarate = (S)-3-methyl-2-oxopentanoate + L-glutamate [RHEA:24801]
  L-valine + 2-oxoglutarate = 3-methyl-2-oxobutanoate + L-glutamate [RHEA:24813]
Step 4 of 4: branched-chain-amino-acid transaminase (EC 2.6.1.42). Genes: AN218_14205 (A0A1E7L4P6)
  L-isoleucine + 2-oxoglutarate = (S)-3-methyl-2-oxopentanoate + L-glutamate [RHEA:24801]
  L-leucine + 2-oxoglutarate = 4-methyl-2-oxopentanoate + L-glutamate [RHEA:18321]
  L-valine + 2-oxoglutarate = 3-methyl-2-oxobutanoate + L-glutamate [RHEA:24813]
